UDP-N-acetyl-alpha-D-glucosamine biosynthesis in Thioploca ingrica

Class: Nucleotide-sugar biosynthesis. Proteins placed by automatic annotation (unreviewed entries).

Sub-pathway: UDP-N-acetyl-alpha-D-glucosamine from N-acetyl-alpha-D-glucosamine 1-phosphate
Step 1 of 1: UDP-N-acetylglucosamine diphosphorylase (EC 2.7.7.23); glucosamine-1-phosphate N-acetyltransferase (EC 2.3.1.157). Genes: glmU (THII_1765, A0A090AKA5)
  N-acetyl-alpha-D-glucosamine 1-phosphate + UTP + H(+) = UDP-N-acetyl-alpha-D-glucosamine + diphosphate [RHEA:13509]
  alpha-D-glucosamine 1-phosphate + acetyl-CoA = N-acetyl-alpha-D-glucosamine 1-phosphate + CoA + H(+) [RHEA:13725]
